EMBL GEMs Bacillus cellulosilyticus DSM 2522: Central Metabolism
Organism: Bacillus cellulosilyticus DSM 2522
3 reactions and 5 genes.
The model file names no subsystems; reactions are grouped by the subsystem or pathway that their identifiers have in BiGG, VMH, KEGG or MetaCyc, so a group may be only a fragment of its pathway.

reaction | equation | compartment | EC | gene rule | PMID
Isobutyryl-CoA mutase | Butanoyl-CoA <=> Isobutyryl-CoA | cytosol | 5.4.99.13 | WP_013488344.1 and WP_013488345.1 | -
Inositol 2-dehydrogenase | Myo-Inositol + NAD+ => H+ + NADH + 2-Inosose | cytosol | 1.1.1.18 | WP_013488859.1 | -
3-oxoacid CoA-transferase (Succinyl-CoA: acetoacetate) | Acetoacetate + Succinyl-CoA => Acetoacetyl-CoA + Succinate | cytosol | 2.8.3.5 | WP_013488039.1 and WP_013488040.1 | -